Retinol metabolism - Branchiostoma floridae (Florida lancelet)
KEGG pathway bfo00830
Organism: Branchiostoma floridae (Florida lancelet) (Eukaryotes > Animals > other Chordates > Cephalochordates)
The steps and any description are KEGG's general ones. This genome's genes are matched to them by orthology.
Class: Metabolism > Metabolism of cofactors and vitamins

Reactions:
* beta-Carotene => Retinal. beta-Carotene + Oxygen <=> 2 Retinal (R00032, EC 1.13.11.63). Catalysed by beta-carotene 15,15'-dioxygenase: 118412454, 118405416, 118405420, 118409706, 118425838, 118430335.
* Retinal => Retinoate. Retinal + NAD+ + H2O <=> Retinoate + NADH + H+ (R02123, EC 1.2.1.36). Catalysed by retinal dehydrogenase: 118404482, 118404502, 118409490, 118420468, 118420853, 118420854.
* Retinoate => all-trans-Retinoyl-beta-glucuronide. Retinoate + UDP-glucuronate <=> all-trans-Retinoyl-beta-glucuronide + UDP (R02902, EC 2.4.1.17). Catalysed by glucuronosyltransferase: 118416053, 118416054, 118416148, 118416232, 118403323, 118403335, 118407279, 118407733, 118408369, 118409707, 118410440, 118416773, 118426948, 118426949, 118426986, 118427076, 118427077, 118427194, 118427260, 118427261, 118427262, 118427264, 118427560, 118427618, 118418964, 118419397, 118419494, 118419792, 118419793, 118419794, 118419885, 118420456, 118421124, 118421129, 118421288, 118421289, 118430132, 118421405, 118421438, 118421439, 118431534, 118431711, 118432177, 118432317.
* Retinoate => all-trans-18-Hydroxyretinoic acid. Retinoate + [Reduced NADPH---hemoprotein reductase] + Oxygen <=> all-trans-18-Hydroxyretinoic acid + [Oxidized NADPH---hemoprotein reductase] + H2O (R08390, EC 1.14.14.1, 1.14.14.-). Catalysed by cytochrome P450 family 2 subfamily C: 118416246; cytochrome P450 family 3 subfamily A: 118426698, 118427220, 118406568, 118414778, 118414801, 118428229; cytochrome P450 family 26 subfamily B: 118413434; cytochrome P450 family 26 subfamily C: 118413433.
* Retinoate => all-trans-5,6-Epoxyretinoic acid. Retinoate + NADPH + H+ + Oxygen <=> all-trans-5,6-Epoxyretinoic acid + NADP+ + H2O (R08391, EC 1.14.14.1). Catalysed by cytochrome P450 family 3 subfamily A: 118426698, 118427220, 118406568, 118414778, 118414801, 118428229.
* Retinoate => all-trans-4-Hydroxyretinoic acid. Retinoate + [Reduced NADPH---hemoprotein reductase] + Oxygen <=> all-trans-4-Hydroxyretinoic acid + [Oxidized NADPH---hemoprotein reductase] + H2O (R08392, EC 1.14.14.1, 1.14.14.-). Catalysed by cytochrome P450 family 2 subfamily C: 118416246; cytochrome P450 family 3 subfamily A: 118426698, 118427220, 118406568, 118414778, 118414801, 118428229; cytochrome P450 family 26 subfamily B: 118413434; cytochrome P450 family 26 subfamily C: 118413433.
* 11-cis-Retinol => 11-cis-Retinyl palmitate. Palmitoyl-CoA + 11-cis-Retinol <=> CoA + 11-cis-Retinyl palmitate (R08381, EC 2.3.1.76). Catalysed by diacylglycerol O-acyltransferase 1: 118417909.
* 11-cis-Retinol => 11-cis-Retinyl palmitate. Palmitoylphosphatidylcholine + 11-cis-Retinol <=> 11-cis-Retinyl palmitate + 2-Acyl-sn-glycero-3-phosphocholine (R08389, EC 2.3.1.135). Catalysed by phosphatidylcholine-retinol O-acyltransferase: 118431595.
* 9-cis-Retinal => 9-cis-Retinoic acid. 9-cis-Retinal + NAD+ + H2O <=> 9-cis-Retinoic acid + NADH + H+ (R08385, EC 1.2.1.36). Catalysed by retinal dehydrogenase: 118404482, 118404502, 118409490, 118420468, 118420853, 118420854.
* 9-cis-Retinol <=> 9-cis-Retinal. 9-cis-Retinol + NADP+ <=> 9-cis-Retinal + NADPH + H+ (R08383, EC 1.1.1.-). Catalysed by dehydrogenase/reductase SDR family member 4: 118417901; retinol dehydrogenase 12: 118415706, 118415774, 118413154, 118413188, 118413202, 118408712, 118408714, 118411344, 118424249, 118424741, 118424984, 118425805, 118418323, 118427896, 118428962, 118422789, 118422994.
* Retinol <=> Retinal. Retinol + NAD+ <=> Retinal + NADH + H+ (R02124, EC 1.1.1.1, 1.1.1.105). Catalysed by retinol dehydrogenase 16: 118411681, 118412029, 118412173, 118413147, 118409725, 118411273, 118430226, 118423416; alcohol dehydrogenase, propanol-preferring: 118414430, 118414431, 118414432, 118414324, 118413138, 118413163; all-trans-retinol dehydrogenase (NAD+): 118404158, 118404160, 118404373, 118404535, 118417376.
* Retinol => Retinyl ester. Acyl-CoA + Retinol <=> CoA + Retinyl ester (R02366, EC 2.3.1.76). Catalysed by diacylglycerol O-acyltransferase 1: 118417909.
* Retinyl ester => Retinol. Retinyl palmitate + H2O <=> Retinol + Hexadecanoic acid (R02368, EC 3.1.1.-). Catalysed by patatin-like phospholipase domain-containing protein 4: 118428314.
* Retinol <=> Retinyl palmitate. Palmitoyl-CoA + Retinol <=> CoA + Retinyl palmitate (R02367, EC 2.3.1.76). Catalysed by diacylglycerol O-acyltransferase 1: 118417909.
* Retinol => all-trans-13,14-Dihydroretinol. all-trans-13,14-Dihydroretinol + Acceptor <=> Retinol + Reduced acceptor (R07163, EC 1.3.99.23). Catalysed by all-trans-retinol 13,14-reductase: 118424446, 118424619, 118429429, 118424448.
* Retinol <=> Retinal. Retinol + NADP+ <=> Retinal + NADPH + H+ (R08379, EC 1.1.1.300). Catalysed by short-chain dehydrogenase/reductase 3: 118417570, 118417791; dehydrogenase/reductase SDR family member 4: 118417901; retinol dehydrogenase 12: 118415706, 118415774, 118413154, 118413188, 118413202, 118408712, 118408714, 118411344, 118424249, 118424741, 118424984, 118425805, 118418323, 118427896, 118428962, 118422789, 118422994; retinol dehydrogenase 13: 118422756.
* Retinol => Retinyl ester. Phosphatidylcholine + Retinol <=> 2-Acyl-sn-glycero-3-phosphocholine + Retinyl ester (R08387, EC 2.3.1.135). Catalysed by phosphatidylcholine-retinol O-acyltransferase: 118431595.
